Fatty acid biosynthesis - Flavobacterium covae
KEGG pathway fcv00061
Organism: Flavobacterium covae (Prokaryotes > Bacteria > Bacteroidota > Flavobacterium)
Derived from the reference map by orthology, which does not show that the pathway is active here.
Class: Metabolism > Lipid metabolism

## Fatty acid biosynthesis, elongation (module M00083, complete in this genome)
(1) Acetyl-[acyl-carrier protein] + Malonyl-[acyl-carrier protein] => Acetoacetyl-[acp]. Acetyl-[acyl-carrier protein] + Malonyl-[acyl-carrier protein] <=> Acetoacetyl-[acp] + CO2 + Acyl-carrier protein (R04355, EC 2.3.1.179, 2.3.1.41). Catalysed by 3-oxoacyl-[acyl-carrier-protein] synthase I: AWN65_03035, AWN65_03095; 3-oxoacyl-[acyl-carrier-protein] synthase II: AWN65_01130, AWN65_03110.
(2) Acetoacetyl-[acp] <=> (3R)-3-Hydroxybutanoyl-[acyl-carrier protein]. (3R)-3-Hydroxybutanoyl-[acyl-carrier protein] + NADP+ <=> Acetoacetyl-[acp] + NADPH + H+ (R04533, EC 1.1.1.100). Catalysed by 3-oxoacyl-[acyl-carrier protein] reductase: AWN65_03030, AWN65_05390.
(3) (3R)-3-Hydroxybutanoyl-[acyl-carrier protein] <=> But-2-enoyl-[acyl-carrier protein]. (3R)-3-Hydroxybutanoyl-[acyl-carrier protein] <=> But-2-enoyl-[acyl-carrier protein] + H2O (R04428, EC 4.2.1.59). Catalysed by 3-hydroxyacyl-[acyl-carrier-protein] dehydratase: AWN65_03140; UDP-3-O-[3-hydroxymyristoyl] N-acetylglucosamine deacetylase / 3-hydroxyacyl-[acyl-carrier-protein] dehydratase: AWN65_07820.
(4) But-2-enoyl-[acyl-carrier protein] <=> Butyryl-[acp]. Butyryl-[acp] + NAD+ <=> But-2-enoyl-[acyl-carrier protein] + NADH + H+ (R04429, EC 1.3.1.9). Catalysed by enoyl-[acyl-carrier protein] reductase / trans-2-enoyl-CoA reductase (NAD+): AWN65_03470; enoyl-[acyl-carrier protein] reductase II: AWN65_04175.
(5) Butyryl-[acp] + Malonyl-[acyl-carrier protein] => 3-Oxohexanoyl-[acp]. Butyryl-[acp] + Malonyl-[acyl-carrier protein] <=> 3-Oxohexanoyl-[acp] + CO2 + Acyl-carrier protein (R04952, EC 2.3.1.179, 2.3.1.41). Catalysed by 3-oxoacyl-[acyl-carrier-protein] synthase I: AWN65_03035, AWN65_03095; 3-oxoacyl-[acyl-carrier-protein] synthase II: AWN65_01130, AWN65_03110.
(6) 3-Oxohexanoyl-[acp] <=> (3R)-3-Hydroxyhexanoyl-[acyl-carrier protein]. (3R)-3-Hydroxyhexanoyl-[acyl-carrier protein] + NADP+ <=> 3-Oxohexanoyl-[acp] + NADPH + H+ (R04953, EC 1.1.1.100). Catalysed by 3-oxoacyl-[acyl-carrier protein] reductase: AWN65_03030, AWN65_05390.
(7) (3R)-3-Hydroxyhexanoyl-[acyl-carrier protein] <=> trans-Hex-2-enoyl-[acp]. (3R)-3-Hydroxyhexanoyl-[acyl-carrier protein] <=> trans-Hex-2-enoyl-[acp] + H2O (R04954, EC 4.2.1.59). Catalysed by 3-hydroxyacyl-[acyl-carrier-protein] dehydratase: AWN65_03140; UDP-3-O-[3-hydroxymyristoyl] N-acetylglucosamine deacetylase / 3-hydroxyacyl-[acyl-carrier-protein] dehydratase: AWN65_07820.
(8) trans-Hex-2-enoyl-[acp] <=> Hexanoyl-[acp]. Hexanoyl-[acp] + NAD+ <=> trans-Hex-2-enoyl-[acp] + NADH + H+ (R04955, EC 1.3.1.9). Catalysed by enoyl-[acyl-carrier protein] reductase / trans-2-enoyl-CoA reductase (NAD+): AWN65_03470; enoyl-[acyl-carrier protein] reductase II: AWN65_04175.
(9) Hexanoyl-[acp] + Malonyl-[acyl-carrier protein] => 3-Oxooctanoyl-[acp]. Hexanoyl-[acp] + Malonyl-[acyl-carrier protein] <=> 3-Oxooctanoyl-[acp] + CO2 + Acyl-carrier protein (R04957, EC 2.3.1.179, 2.3.1.41). Catalysed by 3-oxoacyl-[acyl-carrier-protein] synthase I: AWN65_03035, AWN65_03095; 3-oxoacyl-[acyl-carrier-protein] synthase II: AWN65_01130, AWN65_03110.
(10) 3-Oxooctanoyl-[acp] <=> (3R)-3-Hydroxyoctanoyl-[acyl-carrier protein]. (3R)-3-Hydroxyoctanoyl-[acyl-carrier protein] + NADP+ <=> 3-Oxooctanoyl-[acp] + NADPH + H+ (R04536, EC 1.1.1.100). Catalysed by 3-oxoacyl-[acyl-carrier protein] reductase: AWN65_03030, AWN65_05390.
(11) (3R)-3-Hydroxyoctanoyl-[acyl-carrier protein] <=> trans-Oct-2-enoyl-[acp]. (3R)-3-Hydroxyoctanoyl-[acyl-carrier protein] <=> trans-Oct-2-enoyl-[acp] + H2O (R04537, EC 4.2.1.59). Catalysed by 3-hydroxyacyl-[acyl-carrier-protein] dehydratase: AWN65_03140; UDP-3-O-[3-hydroxymyristoyl] N-acetylglucosamine deacetylase / 3-hydroxyacyl-[acyl-carrier-protein] dehydratase: AWN65_07820.
(12) trans-Oct-2-enoyl-[acp] <=> Octanoyl-[acp]. Octanoyl-[acp] + NAD+ <=> trans-Oct-2-enoyl-[acp] + NADH + H+ (R04958, EC 1.3.1.9). Catalysed by enoyl-[acyl-carrier protein] reductase / trans-2-enoyl-CoA reductase (NAD+): AWN65_03470; enoyl-[acyl-carrier protein] reductase II: AWN65_04175.
(13) Octanoyl-[acp] + Malonyl-[acyl-carrier protein] => 3-Oxodecanoyl-[acp]. Octanoyl-[acp] + Malonyl-[acyl-carrier protein] <=> 3-Oxodecanoyl-[acp] + CO2 + Acyl-carrier protein (R04960, EC 2.3.1.179, 2.3.1.41). Catalysed by 3-oxoacyl-[acyl-carrier-protein] synthase I: AWN65_03035, AWN65_03095; 3-oxoacyl-[acyl-carrier-protein] synthase II: AWN65_01130, AWN65_03110.
(14) 3-Oxodecanoyl-[acp] <=> (3R)-3-Hydroxydecanoyl-[acyl-carrier protein]. (3R)-3-Hydroxydecanoyl-[acyl-carrier protein] + NADP+ <=> 3-Oxodecanoyl-[acp] + NADPH (R04534, EC 1.1.1.100). Catalysed by 3-oxoacyl-[acyl-carrier protein] reductase: AWN65_03030, AWN65_05390.
(15) (3R)-3-Hydroxydecanoyl-[acyl-carrier protein] <=> trans-Dec-2-enoyl-[acp]. (3R)-3-Hydroxydecanoyl-[acyl-carrier protein] <=> trans-Dec-2-enoyl-[acp] + H2O (R04535, EC 4.2.1.59). Catalysed by 3-hydroxyacyl-[acyl-carrier-protein] dehydratase: AWN65_03140; UDP-3-O-[3-hydroxymyristoyl] N-acetylglucosamine deacetylase / 3-hydroxyacyl-[acyl-carrier-protein] dehydratase: AWN65_07820.
(16) trans-Dec-2-enoyl-[acp] <=> Decanoyl-[acp]. Decanoyl-[acp] + NAD+ <=> trans-Dec-2-enoyl-[acp] + NADH + H+ (R04961, EC 1.3.1.9). Catalysed by enoyl-[acyl-carrier protein] reductase / trans-2-enoyl-CoA reductase (NAD+): AWN65_03470; enoyl-[acyl-carrier protein] reductase II: AWN65_04175.
(17) Decanoyl-[acp] + Malonyl-[acyl-carrier protein] => 3-Oxododecanoyl-[acp]. Decanoyl-[acp] + Malonyl-[acyl-carrier protein] <=> 3-Oxododecanoyl-[acp] + CO2 + Acyl-carrier protein (R04963, EC 2.3.1.179, 2.3.1.41). Catalysed by 3-oxoacyl-[acyl-carrier-protein] synthase I: AWN65_03035, AWN65_03095; 3-oxoacyl-[acyl-carrier-protein] synthase II: AWN65_01130, AWN65_03110.
(18) 3-Oxododecanoyl-[acp] <=> (3R)-3-Hydroxydodecanoyl-[acyl-carrier protein]. (3R)-3-Hydroxydodecanoyl-[acyl-carrier protein] + NADP+ <=> 3-Oxododecanoyl-[acp] + NADPH + H+ (R04964, EC 1.1.1.100). Catalysed by 3-oxoacyl-[acyl-carrier protein] reductase: AWN65_03030, AWN65_05390.
(19) (3R)-3-Hydroxydodecanoyl-[acyl-carrier protein] <=> trans-Dodec-2-enoyl-[acp]. (3R)-3-Hydroxydodecanoyl-[acyl-carrier protein] <=> trans-Dodec-2-enoyl-[acp] + H2O (R04965, EC 4.2.1.59). Catalysed by 3-hydroxyacyl-[acyl-carrier-protein] dehydratase: AWN65_03140; UDP-3-O-[3-hydroxymyristoyl] N-acetylglucosamine deacetylase / 3-hydroxyacyl-[acyl-carrier-protein] dehydratase: AWN65_07820.
(20) trans-Dodec-2-enoyl-[acp] <=> Dodecanoyl-[acyl-carrier protein]. Dodecanoyl-[acyl-carrier protein] + NAD+ <=> trans-Dodec-2-enoyl-[acp] + NADH + H+ (R04724, EC 1.3.1.9). Catalysed by enoyl-[acyl-carrier protein] reductase / trans-2-enoyl-CoA reductase (NAD+): AWN65_03470; enoyl-[acyl-carrier protein] reductase II: AWN65_04175.
(21) Dodecanoyl-[acyl-carrier protein] + Malonyl-[acyl-carrier protein] => 3-Oxotetradecanoyl-[acp]. Dodecanoyl-[acyl-carrier protein] + Malonyl-[acyl-carrier protein] <=> 3-Oxotetradecanoyl-[acp] + CO2 + Acyl-carrier protein (R04726, EC 2.3.1.179, 2.3.1.41). Catalysed by 3-oxoacyl-[acyl-carrier-protein] synthase I: AWN65_03035, AWN65_03095; 3-oxoacyl-[acyl-carrier-protein] synthase II: AWN65_01130, AWN65_03110.
(22) 3-Oxotetradecanoyl-[acp] <=> (3R)-3-Hydroxytetradecanoyl-[acyl-carrier protein]. (3R)-3-Hydroxytetradecanoyl-[acyl-carrier protein] + NADP+ <=> 3-Oxotetradecanoyl-[acp] + NADPH + H+ (R04566, EC 1.1.1.100). Catalysed by 3-oxoacyl-[acyl-carrier protein] reductase: AWN65_03030, AWN65_05390.
(23) (3R)-3-Hydroxytetradecanoyl-[acyl-carrier protein] <=> trans-Tetradec-2-enoyl-[acp]. (3R)-3-Hydroxytetradecanoyl-[acyl-carrier protein] <=> trans-Tetradec-2-enoyl-[acp] + H2O (R04568, EC 4.2.1.59). Catalysed by 3-hydroxyacyl-[acyl-carrier-protein] dehydratase: AWN65_03140; UDP-3-O-[3-hydroxymyristoyl] N-acetylglucosamine deacetylase / 3-hydroxyacyl-[acyl-carrier-protein] dehydratase: AWN65_07820.
(24) trans-Tetradec-2-enoyl-[acp] <=> Tetradecanoyl-[acp]. Tetradecanoyl-[acp] + NAD+ <=> trans-Tetradec-2-enoyl-[acp] + NADH + H+ (R04966, EC 1.3.1.9). Catalysed by enoyl-[acyl-carrier protein] reductase / trans-2-enoyl-CoA reductase (NAD+): AWN65_03470; enoyl-[acyl-carrier protein] reductase II: AWN65_04175.
(25) Tetradecanoyl-[acp] + Malonyl-[acyl-carrier protein] => 3-Oxohexadecanoyl-[acp]. Tetradecanoyl-[acp] + Malonyl-[acyl-carrier protein] <=> 3-Oxohexadecanoyl-[acp] + CO2 + Acyl-carrier protein (R04968, EC 2.3.1.179, 2.3.1.41). Catalysed by 3-oxoacyl-[acyl-carrier-protein] synthase I: AWN65_03035, AWN65_03095; 3-oxoacyl-[acyl-carrier-protein] synthase II: AWN65_01130, AWN65_03110.
(26) 3-Oxohexadecanoyl-[acp] <=> (3R)-3-Hydroxypalmitoyl-[acyl-carrier protein]. (3R)-3-Hydroxypalmitoyl-[acyl-carrier protein] + NADP+ <=> 3-Oxohexadecanoyl-[acp] + NADPH + H+ (R04543, EC 1.1.1.100). Catalysed by 3-oxoacyl-[acyl-carrier protein] reductase: AWN65_03030, AWN65_05390.
(27) (3R)-3-Hydroxypalmitoyl-[acyl-carrier protein] <=> trans-Hexadec-2-enoyl-[acp]. (3R)-3-Hydroxypalmitoyl-[acyl-carrier protein] <=> trans-Hexadec-2-enoyl-[acp] + H2O (R04544, EC 4.2.1.59). Catalysed by 3-hydroxyacyl-[acyl-carrier-protein] dehydratase: AWN65_03140; UDP-3-O-[3-hydroxymyristoyl] N-acetylglucosamine deacetylase / 3-hydroxyacyl-[acyl-carrier-protein] dehydratase: AWN65_07820.
(28) trans-Hexadec-2-enoyl-[acp] <=> Hexadecanoyl-[acp]. Hexadecanoyl-[acp] + NAD+ <=> trans-Hexadec-2-enoyl-[acp] + NADH + H+ (R04969, EC 1.3.1.9). Catalysed by enoyl-[acyl-carrier protein] reductase / trans-2-enoyl-CoA reductase (NAD+): AWN65_03470; enoyl-[acyl-carrier protein] reductase II: AWN65_04175.

## Fatty acid biosynthesis, initiation (module M00082, complete in this genome)
(1) Acetyl-CoA <=> Malonyl-CoA. ATP + Acetyl-CoA + HCO3- <=> ADP + Orthophosphate + Malonyl-CoA (R00742, EC 6.4.1.2). Catalysed by acetyl-CoA carboxylase, biotin carboxylase subunit: AWN65_00485; acetyl-CoA carboxylase carboxyl transferase subunit alpha: AWN65_07045; acetyl-CoA carboxylase carboxyl transferase subunit beta: AWN65_11825; acetyl-CoA carboxylase biotin carboxyl carrier protein: AWN65_00480.
(2) Malonyl-CoA => Malonyl-[acyl-carrier protein]. Malonyl-CoA + Acyl-carrier protein <=> CoA + Malonyl-[acyl-carrier protein] (R01626, EC 2.3.1.39). Catalysed by [acyl-carrier-protein] S-malonyltransferase: AWN65_01875.
(3) From the substrate of step 1: Acetyl-CoA => Acetyl-[acyl-carrier protein]. Reaction R01624. No gene is listed for this step.
(4) Acetyl-[acyl-carrier protein] + Malonyl-[acyl-carrier protein] => Acetoacetyl-[acp]. Reaction R04355 (AWN65_03035, AWN65_03095, AWN65_01130, AWN65_03110), as in step 1 of module M00083.
- Alternative to steps 3-4: Acetyl-CoA + Malonyl-[acyl-carrier protein] => Acetoacetyl-[acp]. Acetyl-CoA + Malonyl-[acyl-carrier protein] <=> Acetoacetyl-[acp] + CoA + CO2 (R10707, EC 2.3.1.180). Catalysed by 3-oxoacyl-[acyl-carrier-protein] synthase III: AWN65_00475, AWN65_03055, AWN65_07605, AWN65_11115.

## Further reactions
- Hexadecanoic acid => Palmitoyl-CoA. ATP + Hexadecanoic acid + CoA <=> AMP + Palmitoyl-CoA + Diphosphate (R01280, EC 6.2.1.3). Catalysed by long-chain-fatty-acid---CoA ligase: AWN65_07795.
- Acyl-[acyl-carrier protein] + Malonyl-[acyl-carrier protein] => 3-Oxoacyl-[acyl-carrier protein]. Acyl-[acyl-carrier protein] + Malonyl-[acyl-carrier protein] <=> 3-Oxoacyl-[acyl-carrier protein] + CO2 + Acyl-carrier protein (R02768, EC 2.3.1.179, 2.3.1.41). Catalysed by 3-oxoacyl-[acyl-carrier-protein] synthase I: AWN65_03035, AWN65_03095; 3-oxoacyl-[acyl-carrier-protein] synthase II: AWN65_01130, AWN65_03110.
- 3-Oxoacyl-[acyl-carrier protein] <=> (3R)-3-Hydroxyacyl-[acyl-carrier protein]. (3R)-3-Hydroxyacyl-[acyl-carrier protein] + NADP+ <=> 3-Oxoacyl-[acyl-carrier protein] + NADPH + H+ (R02767, EC 1.1.1.100). Catalysed by 3-oxoacyl-[acyl-carrier protein] reductase: AWN65_03030, AWN65_05390.
- (3R)-3-Hydroxyacyl-[acyl-carrier protein] <=> trans-2,3-Dehydroacyl-[acyl-carrier protein]. (3R)-3-Hydroxyacyl-[acyl-carrier protein] <=> trans-2,3-Dehydroacyl-[acyl-carrier protein] + H2O (R10208, EC 4.2.1.59). Catalysed by 3-hydroxyacyl-[acyl-carrier-protein] dehydratase: AWN65_03140; UDP-3-O-[3-hydroxymyristoyl] N-acetylglucosamine deacetylase / 3-hydroxyacyl-[acyl-carrier-protein] dehydratase: AWN65_07820.
- trans-2,3-Dehydroacyl-[acyl-carrier protein] <=> Acyl-[acyl-carrier protein]. Acyl-[acyl-carrier protein] + NAD+ <=> trans-2,3-Dehydroacyl-[acyl-carrier protein] + NADH + H+ (R01403, EC 1.3.1.9). Catalysed by enoyl-[acyl-carrier protein] reductase / trans-2-enoyl-CoA reductase (NAD+): AWN65_03470; enoyl-[acyl-carrier protein] reductase II: AWN65_04175.
- Hexadecanoyl-[acp] + Malonyl-[acyl-carrier protein] => 3-Oxostearoyl-[acp]. Hexadecanoyl-[acp] + Malonyl-[acyl-carrier protein] <=> 3-Oxostearoyl-[acp] + Acyl-carrier protein + CO2 (R07762, EC 2.3.1.179, 2.3.1.41). Catalysed by 3-oxoacyl-[acyl-carrier-protein] synthase I: AWN65_03035, AWN65_03095; 3-oxoacyl-[acyl-carrier-protein] synthase II: AWN65_01130, AWN65_03110.
- 3-Oxostearoyl-[acp] <=> (3R)-3-Hydroxyoctadecanoyl-[acyl-carrier protein]. 3-Oxostearoyl-[acp] + NADPH + H+ <=> (3R)-3-Hydroxyoctadecanoyl-[acyl-carrier protein] + NADP+ (R07763, EC 1.1.1.100). Catalysed by 3-oxoacyl-[acyl-carrier protein] reductase: AWN65_03030, AWN65_05390.
- (3R)-3-Hydroxyoctadecanoyl-[acyl-carrier protein] <=> (2E)-Octadecenoyl-[acp]. (3R)-3-Hydroxyoctadecanoyl-[acyl-carrier protein] <=> (2E)-Octadecenoyl-[acp] + H2O (R07764, EC 2.3.1.-, 4.2.1.-). Catalysed by 3-hydroxyacyl-[acyl-carrier-protein] dehydratase: AWN65_03140.
- (2E)-Octadecenoyl-[acp] <=> Octadecanoyl-[acyl-carrier protein]. (2E)-Octadecenoyl-[acp] + NADH + H+ <=> Octadecanoyl-[acyl-carrier protein] + NAD+ (R07765, EC 1.3.1.9). Catalysed by enoyl-[acyl-carrier protein] reductase II: AWN65_04175.
- Octadecanoyl-[acyl-carrier protein] => Oleoyl-[acyl-carrier protein]. Octadecanoyl-[acyl-carrier protein] + 2 Reduced ferredoxin + Oxygen + 2 H+ <=> Oleoyl-[acyl-carrier protein] + 2 Oxidized ferredoxin + 2 H2O (R03370, EC 1.14.19.2). Catalysed by acyl-[acyl-carrier protein] desaturase: AWN65_13150.
- Hexadecanoyl-[acp] => Hexadecenoyl-[acyl-carrier protein]. Hexadecanoyl-[acp] + 2 Reduced ferredoxin + Oxygen + 2 H+ <=> Hexadecenoyl-[acyl-carrier protein] + 2 Oxidized ferredoxin + 2 H2O (R08161, EC 1.14.19.2). Catalysed by acyl-[acyl-carrier protein] desaturase: AWN65_13150.
- Long-chain fatty acid => Long-chain acyl-CoA. ATP + Long-chain fatty acid + CoA <=> AMP + Diphosphate + Long-chain acyl-CoA (R00390, EC 6.2.1.3). Catalysed by long-chain-fatty-acid---CoA ligase: AWN65_07795.

## Other genes on the map
- AWN65_01125: acyl carrier protein [K02078]
- AWN65_03040: acyl carrier protein [K02078]
- AWN65_03105: acyl carrier protein [K02078]

## Modules complete in this genome
- beta-Oxidation, acyl-CoA synthesis (M00086)
- Fatty acid biosynthesis, initiation (M00082)
- Fatty acid biosynthesis, elongation (M00083)
